Organism: Mycobacterium ulcerans Agy99. Proteins placed by automatic annotation (unreviewed entries).

Sub-pathway: L-threonine from L-aspartate
Step 1 of 5: aspartate kinase (EC 2.7.2.4). Genes: ask (MUL_4297, A0PVE4)
  L-aspartate + ATP = 4-phospho-L-aspartate + ADP [RHEA:23776]
Step 2 of 5: aspartate-semialdehyde dehydrogenase (EC 1.2.1.11). Genes: asd (MUL_4296, A0PVE3)
  L-aspartate 4-semialdehyde + phosphate + NADP(+) = 4-phospho-L-aspartate + NADPH + H(+) [RHEA:24284]
Step 3 of 5: homoserine dehydrogenase (EC 1.1.1.3). Genes: thrA (MUL_3970, A0PUL6)
  L-homoserine + NAD(+) = L-aspartate 4-semialdehyde + NADH + H(+) [RHEA:15757]
  L-homoserine + NADP(+) = L-aspartate 4-semialdehyde + NADPH + H(+) [RHEA:15761]
Step 5 of 5: threonine synthase (EC 4.2.3.1). Genes: thrC (MUL_3969, A0PUL5)
  O-phospho-L-homoserine + H2O = L-threonine + phosphate [RHEA:10840]

Pathway: L-threonine biosynthesis (amino-acid biosynthesis) in Mycobacterium ulcerans Agy99.
